Pathway: Fructose and mannose metabolism - Treponema pedis
KEGG pathway tped00051
Organism: Treponema pedis (Prokaryotes > Bacteria > Spirochaetota > Treponema)
Derived from the reference map by orthology, which does not show that the pathway is active here.
Class: Metabolism > Carbohydrate metabolism

Reactions:
- D-Mannose => D-Mannose 6-phosphate. ATP + D-Mannose <=> ADP + D-Mannose 6-phosphate (R01326, EC 2.7.1.1). Catalysed by hexokinase: TPE_0072.
- D-Fructose => D-Fructose 6-phosphate. ATP + D-Fructose <=> ADP + D-Fructose 6-phosphate (R00760, EC 2.7.1.1). Catalysed by hexokinase: TPE_0072.
- D-Fructose 6-phosphate => D-Fructose 1,6-bisphosphate. ATP + D-Fructose 6-phosphate <=> ADP + D-Fructose 1,6-bisphosphate (R00756, EC 2.7.1.11). Catalysed by 6-phosphofructokinase 1: pfk (TPE_2769).
- D-Fructose 6-phosphate <=> D-Fructose 1,6-bisphosphate. Diphosphate + D-Fructose 6-phosphate <=> Orthophosphate + D-Fructose 1,6-bisphosphate (R00764, EC 2.7.1.90). Catalysed by diphosphate-dependent phosphofructokinase: TPE_2720.
- D-Fructose 1,6-bisphosphate <=> D-Glyceraldehyde 3-phosphate. D-Fructose 1,6-bisphosphate <=> Glycerone phosphate + D-Glyceraldehyde 3-phosphate (R01068, EC 4.1.2.13). Catalysed by fructose-bisphosphate aldolase, class I: TPE_0841.
- D-Glyceraldehyde 3-phosphate <=> Glycerone phosphate (R01015, EC 5.3.1.1). Catalysed by triosephosphate isomerase (TIM): tpiA (TPE_2727).
- D-Fructose 1-phosphate <=> Glycerone phosphate + D-Glyceraldehyde (R02568, EC 4.1.2.13). Catalysed by fructose-bisphosphate aldolase, class I: TPE_0841.
